Aliivibrio_sp__A20_bc64__testmultiplegenomes_RAST_fbamodel_SEED_model (TheMEMOLab/SalmonMicrobialGenomeAtlas_SMGA): Cysteine and methionine metabolism
Organism: Aliivibrio sp.
16 reactions and 13 genes.
The model file names no subsystems; reactions are grouped by the subsystem or pathway that their identifiers have in BiGG, VMH, KEGG or MetaCyc, so a group may be only a fragment of its pathway.

1. acetyl CoA L serine O acetyltransferase (rxn00423_c0), EC 2.3.1.30
   Acetyl-CoA + L-Serine → CoA + O-Acetyl-L-serine  (cytosol_0)
   Genes: Aliivibrio_sp._A20_bc64__testmultiplegenomes.RAST.CDS.950

2. O3 acetyl L serine hydrogen sulfide 2 amino 2 carboxyethyltransferase (rxn00649_c0), EC 2.5.1.47, 2.5.1.65
   H2S + O-Acetyl-L-serine → Acetate + L-Cysteine  (cytosol_0)
   Genes: Aliivibrio_sp._A20_bc64__testmultiplegenomes.RAST.CDS.1393

3. O-Acetyl-L-homoserine succinate-lyase (adding cysteine) (rxn02302_c0), EC 2.5.1.48
   L-Cysteine + O-Acetyl-L-homoserine ⇌ Acetate + H+ + Cystathionine  (cytosol_0)
   Genes: Aliivibrio_sp._A20_bc64__testmultiplegenomes.RAST.CDS.1032

4. RXN-721 (rxn28338_c0)
   L-Cysteine + O-Acetyl-L-homoserine ⇌ Acetate + H+ + (2R)-2-azaniumyl-4-{[(2R)-2-azaniumyl-2-carboxylatoethyl]sulfanyl}butanoate  (cytosol_0)
   Genes: Aliivibrio_sp._A20_bc64__testmultiplegenomes.RAST.CDS.1032

5. O Succinyl L homoserine succinate lyase adding cysteine (rxn15395_c0), EC 2.5.1.48, 4.2.99.9
   L-Cysteine + O-Succinyl-L-homoserine ⇌ Succinate + H+ + (2R)-2-azaniumyl-4-{[(2R)-2-azaniumyl-2-carboxylatoethyl]sulfanyl}butanoate  (cytosol_0)
   Genes: Aliivibrio_sp._A20_bc64__testmultiplegenomes.RAST.CDS.1032

6. L-Cysteine:2-oxoglutarate aminotransferase (rxn00647_c0), EC 2.6.1.1, 2.6.1.3
   2-Oxoglutarate + L-Cysteine ⇌ L-Glutamate + Mercaptopyruvate  (cytosol_0)
   Genes: Aliivibrio_sp._A20_bc64__testmultiplegenomes.RAST.CDS.3080 or Aliivibrio_sp._A20_bc64__testmultiplegenomes.RAST.CDS.1846

7. Methylthioadenosine methylthioribohydrolase (rxn01021_c0), EC 3.2.2.16, 3.2.2.9
   H2O + 5-Methylthioadenosine ⇌ Adenine + 5-Methylthio-D-ribose  (cytosol_0)
   Genes: Aliivibrio_sp._A20_bc64__testmultiplegenomes.RAST.CDS.274 and Aliivibrio_sp._A20_bc64__testmultiplegenomes.RAST.CDS.274

8. S-Adenosyl-L-homocysteine homocysteinylribohydrolase (rxn00143_c0), EC 3.2.2.9
   H2O + S-Adenosyl-homocysteine ⇌ Adenine + S-Ribosylhomocysteine  (cytosol_0)
   Genes: Aliivibrio_sp._A20_bc64__testmultiplegenomes.RAST.CDS.274

9. Succinyl-CoA:L-homoserine O-succinyltransferase (rxn01304_c0), EC 2.3.1.46
   Succinyl-CoA + L-Homoserine → CoA + O-Succinyl-L-homoserine  (cytosol_0)
   Genes: Aliivibrio_sp._A20_bc64__testmultiplegenomes.RAST.CDS.1261

10. O4 succinyl L homoserine hydrogen sulfide S 3 amino 3 carboxypropyltransferase (rxn05957_c0), EC 2.5.1.-, 2.5.1.48
   H2S + O-Succinyl-L-homoserine → Succinate + Homocysteine  (cytosol_0)
   Genes: Aliivibrio_sp._A20_bc64__testmultiplegenomes.RAST.CDS.1032

11. 5 Methyltetrahydropteroyltri L glutamate L homocysteine S methyltransferase (rxn03052_c0), EC 2.1.1.14
   Homocysteine + 5-Methyltetrahydropteroyltri-L-glutamate ⇌ L-Methionine + Tetrahydropteroyltri-L-glutamate  (cytosol_0)
   Genes: Aliivibrio_sp._A20_bc64__testmultiplegenomes.RAST.CDS.1584

12. ATP L methionine S adenosyltransferase (rxn00126_c0), EC 2.5.1.6
   H2O + ATP + L-Methionine → Phosphate + PPi + S-Adenosyl-L-methionine + H+  (cytosol_0)
   Genes: Aliivibrio_sp._A20_bc64__testmultiplegenomes.RAST.CDS.1173

13. L-methionine:oxidized-thioredoxin S-oxidoreductase (rxn06077_c0), EC 1.8.4.13, 1.8.4.14
   H2O + L-Methionine + trdox ⇌ L-Methionine S-oxide + trdrd  (cytosol_0)
   Genes: (Aliivibrio_sp._A20_bc64__testmultiplegenomes.RAST.CDS.2773 or Aliivibrio_sp._A20_bc64__testmultiplegenomes.RAST.CDS.380) or Aliivibrio_sp._A20_bc64__testmultiplegenomes.RAST.CDS.2082

14. 5-Methyltetrahydrofolate:L-homocysteine S-methyltransferase (rxn00693_c0), EC 2.1.1.13
   Homocysteine + 5-Methyltetrahydrofolate ⇌ L-Methionine + Tetrahydrofolate  (cytosol_0)
   Genes: Aliivibrio_sp._A20_bc64__testmultiplegenomes.RAST.CDS.1068

15. O Succinyl L homoserine succinate lyase deaminating 2 oxobutanoate forming (rxn00740_c0), EC 2.5.1.48, 4.3.1.-
   H2O + O-Succinyl-L-homoserine → NH3 + Succinate + H+ + 2-Oxobutyrate  (cytosol_0)
   Genes: Aliivibrio_sp._A20_bc64__testmultiplegenomes.RAST.CDS.1032

16. S-Adenosyl-L-homocysteine hydrolase (rxn00141_c0), EC 3.3.1.1
   S-Adenosyl-homocysteine + H2O → Homocysteine + Adenosine  (cytosol_0)
   Genes: unknown gene

Genes: Aliivibrio_sp._A20_bc64__testmultiplegenomes.RAST.CDS.950, Aliivibrio_sp._A20_bc64__testmultiplegenomes.RAST.CDS.274, Aliivibrio_sp._A20_bc64__testmultiplegenomes.RAST.CDS.1393, Aliivibrio_sp._A20_bc64__testmultiplegenomes.RAST.CDS.1032, Aliivibrio_sp._A20_bc64__testmultiplegenomes.RAST.CDS.1584, Aliivibrio_sp._A20_bc64__testmultiplegenomes.RAST.CDS.1173, Aliivibrio_sp._A20_bc64__testmultiplegenomes.RAST.CDS.3080, Aliivibrio_sp._A20_bc64__testmultiplegenomes.RAST.CDS.1846, Aliivibrio_sp._A20_bc64__testmultiplegenomes.RAST.CDS.2773, Aliivibrio_sp._A20_bc64__testmultiplegenomes.RAST.CDS.380, Aliivibrio_sp._A20_bc64__testmultiplegenomes.RAST.CDS.2082, Aliivibrio_sp._A20_bc64__testmultiplegenomes.RAST.CDS.1068, Aliivibrio_sp._A20_bc64__testmultiplegenomes.RAST.CDS.1261